A KEGG organism pathway
Organism: Colwellia sp. PAMC 21821 (Prokaryotes > Bacteria > other Gammaproteobacteria > Colwellia)
The steps and any description are KEGG's general ones. This genome's genes are matched to them by orthology.

Reactions
2-Hydroxy-2,4-pentadienoate => 4-Hydroxy-2-oxopentanoate. 2-Hydroxy-2,4-pentadienoate + H2O <=> 4-Hydroxy-2-oxopentanoate (R02601, EC 4.2.1.80). Catalysed by 2-keto-4-pentenoate hydratase: A3Q33_11215.
2-(1,2-Epoxy-1,2-dihydrophenyl)acetyl-CoA <=> 2-Oxepin-2(3H)-ylideneacetyl-CoA (R09837, EC 5.3.3.18). Catalysed by 2-(1,2-epoxy-1,2-dihydrophenyl)acetyl-CoA isomerase: A3Q33_03980.
3-Oxo-5,6-dehydrosuberyl-CoA => 5-Carboxy-2-pentenoyl-CoA. 3-Oxo-5,6-dehydrosuberyl-CoA + CoA <=> 5-Carboxy-2-pentenoyl-CoA + Acetyl-CoA (R09839, EC 2.3.1.223). Catalysed by 2-(1,2-epoxy-1,2-dihydrophenyl)acetyl-CoA isomerase: A3Q33_03980.
5-Carboxy-2-pentenoyl-CoA => (3S)-3-Hydroxyadipyl-CoA. 5-Carboxy-2-pentenoyl-CoA + H2O <=> (3S)-3-Hydroxyadipyl-CoA (R06942, EC 4.2.1.17). Catalysed by enoyl-CoA hydratase: A3Q33_04025, A3Q33_18785.
(3S)-3-Hydroxyadipyl-CoA => 3-Oxoadipyl-CoA. (3S)-3-Hydroxyadipyl-CoA + NAD+ <=> 3-Oxoadipyl-CoA + NADH + H+ (R06941, EC 1.1.1.157). Catalysed by 3-hydroxybutyryl-CoA dehydrogenase: A3Q33_04020.
Phenylpyruvate <=> L-Phenylalanine. L-Phenylalanine + 2-Oxoglutarate <=> Phenylpyruvate + L-Glutamate (R00694, EC 2.6.1.1, 2.6.1.9). Catalysed by aspartate aminotransferase: A3Q33_03990; aspartate aminotransferase: A3Q33_07480, A3Q33_07565; histidinol-phosphate aminotransferase: A3Q33_15825.
D-Phenylalanine => Phenylpyruvate. D-Phenylalanine + H2O + Quinone <=> Phenylpyruvate + Ammonia + Hydroquinone (R01374, EC 1.4.5.1). Catalysed by D-amino-acid dehydrogenase: A3Q33_14470.
Phenylpyruvate => 2-Hydroxyphenylacetate. Phenylpyruvate + Oxygen <=> 2-Hydroxyphenylacetate + CO2 (R01372, EC 1.13.11.27). Catalysed by 4-hydroxyphenylpyruvate dioxygenase: A3Q33_03610.
2-Phenylacetamide => Phenylacetic acid. 2-Phenylacetamide + H2O <=> Phenylacetic acid + Ammonia (R02540, EC 3.5.1.4). Catalysed by amidase: A3Q33_05160, A3Q33_18635.
L-Phenylalanine => 2-Phenylacetamide. L-Phenylalanine + Oxygen <=> 2-Phenylacetamide + CO2 (R00698, EC 1.11.1.21). Catalysed by catalase-peroxidase: A3Q33_01790, A3Q33_08075.
L-Phenylalanine => L-Tyrosine. Tetrahydrobiopterin + L-Phenylalanine + Oxygen <=> Dihydrobiopterin + L-Tyrosine + H2O (R01795, EC 1.14.16.1). Catalysed by phenylalanine-4-hydroxylase: phhA (A3Q33_02905).

This pathway is Phenylalanine metabolism - Colwellia sp. PAMC 21821.
KEGG pathway colw00360
Class: Metabolism > Amino acid metabolism
